Vesicle trafficking > Golgi-ER retrograde trafficking > protein cargo receptor activities
Marchantia polymorpha, MapMan bin assignment (PLAZA 5.0)

Identifier: 22.2.2
Parent bin: Vesicle trafficking > Golgi-ER retrograde trafficking
Child terms with annotated genes: Vesicle trafficking > Golgi-ER retrograde trafficking > protein cargo receptor activities > cargo receptor (ERV-A) (2); Vesicle trafficking > Golgi-ER retrograde trafficking > protein cargo receptor activities > cargo receptor (ERV-B) (2); Vesicle trafficking > Golgi-ER retrograde trafficking > protein cargo receptor activities > cargo receptor (PDI-C) (1); Vesicle trafficking > Golgi-ER retrograde trafficking > protein cargo receptor activities > K/HDEL-signature cargo receptor (ERD2) (1); Vesicle trafficking > Golgi-ER retrograde trafficking > protein cargo receptor activities > membrane protein cargo receptor (RER1) (1)

Vesicle trafficking > Golgi-ER retrograde trafficking > protein cargo receptor activities > cargo receptor (ERV-A) (2):
- Mapoly0014s0022
- Mapoly0014s0173

Vesicle trafficking > Golgi-ER retrograde trafficking > protein cargo receptor activities > cargo receptor (ERV-B) (2):
Mapoly0014s0022 Mapoly0014s0173

Vesicle trafficking > Golgi-ER retrograde trafficking > protein cargo receptor activities > cargo receptor (PDI-C) (1):
Mapoly0033s0073

Vesicle trafficking > Golgi-ER retrograde trafficking > protein cargo receptor activities > K/HDEL-signature cargo receptor (ERD2) (1):
- Mapoly0044s0129

Vesicle trafficking > Golgi-ER retrograde trafficking > protein cargo receptor activities > membrane protein cargo receptor (RER1) (1):
Mapoly0028s0076
